Long day regulated expression of florigens

Organism: Oryza glaberrima
Source: Plant Reactome R-OGL-8934036; GO: inflorescence development (GO:0010229)

Inferred computationally, by protein orthology, from the curated rice pathway; names of forms and residue numbers follow that pathway's proteins.

Parent pathway: Inflorescence development

Steps (the source gives no order; links and order are inferred where one step's product is used by another):

Reaction 1: Expression of COL4
Outputs: ORGLA02G0204800
Compartment: nucleoplasm
Followed by: step 2

Reaction 2: Expression of IDS1
Outputs: ORGLA03G0357200
Compartment: nucleoplasm
Activators (+): ORGLA02G0204800
Followed by: step 12

Reaction 3: Expression of Ghd7 under long day photoperiod
Outputs: ORGLA07G0080500
Compartment: nucleoplasm
Activators (+): Hd1:Ghd7
Negative regulators: Ehd3:Trx1
Where:
  Ehd3:Trx1 = complex of Ghost homologue of Ehd3, LOC127784431
  Hd1:Ghd7 = complex of ORGLA07G0080500, Ghost homologue of Hd1
Followed by: step 4

Reaction 4: Phosphorylation of Ghd7
Inputs: ATP + ORGLA07G0080500
Outputs: ADP + phospho-ORGLA07G0080500
Compartment: nucleoplasm
Enzyme or catalyst: LOC127764993, protein serine/threonine kinase activity (EC 2.7.11.-)
Where:
  phospho-ORGLA07G0080500: with phosphorylated residue
Followed by: step 12

Reaction 5: Expression of MADS50 under long day photoperoid
Outputs: LOC127766861
Compartment: nucleoplasm
Activators (+): LOC127785249 | LOC127771358
Followed by: step 6

Reaction 6: Expression of LFL1 under long day photoperiod
Outputs: ORGLA01G0237800
Compartment: nucleoplasm
Activators (+): LOC127752535
Negative regulators: LOC127766861 | EMF2B:VIL2
Where:
  EMF2B:VIL2 = complex of Ghost homologue of EMF2B, LOC127757172
Followed by: step 12

Reaction 7: Expression of Hd3a under long day photoperiod
Outputs: LOC127775482
Compartment: nucleoplasm
Activators (+): ORGLA02G0262700 | LOC127766827
Negative regulators: ORGLA03G0321800
Followed by: step 8

Reaction 8: Expression of MADS15 under long day photoperiod
Outputs: ORGLA07G0005200
Compartment: nucleoplasm
Activators (+): LOC127775482

Reaction 9: Expression of PhyB under long day photoperiod
Outputs: ORGLA03G0143100
Compartment: nucleoplasm
Activators (+): Long day Photoperiod
Followed by: step 10

Reaction 10: Expression of COL13
Outputs: LOC127778915
Compartment: nucleoplasm
Activators (+): ORGLA03G0143100

Reaction 11: Formation of WDR5 and TRX1 complex
Inputs: LOC127784431 + LOC127765157
Outputs: WDR5:Trx1
Compartment: nucleoplasm
Where:
  WDR5:Trx1 = complex of LOC127784431, LOC127765157
Followed by: step 12

Reaction 12: Expression of Ehd1 under long day photoperiod
Outputs: ORGLA10G0110500
Compartment: nucleoplasm
Activators (+): WDR5:Trx1
Negative regulators: ORGLA01G0237800 | ORGLA08G0039700 | LOC127752535 | phospho-ORGLA07G0080500 | OsHAPL1:DTH8:Hd1 | Homologues of SDG711 | phospho-ORGLA07G0218800 (LOC127779030) | ORGLA03G0357200
Where:
  OsHAPL1:DTH8:Hd1 = complex of ORGLA08G0039700, Ghost homologue of Hd1, LOC127772637
  Homologues of SDG711 = any of ORGLA06G0292300, LOC127776745
  phospho-ORGLA07G0218800 (LOC127779030): with phosphorylated residue

Reaction 13: Expression of MADS14 under long day photoperiod
Outputs: LOC127766674
Compartment: nucleoplasm

Participating genes (26): LOC127752535, LOC127757172, LOC127764993, LOC127765157, LOC127766674, LOC127766827, LOC127766861, LOC127771358, LOC127772637, LOC127775482, LOC127776745, LOC127778915, LOC127779030, LOC127784431, LOC127785249, ORGLA01G0237800, ORGLA02G0204800, ORGLA02G0262700, ORGLA03G0143100, ORGLA03G0321800, ORGLA03G0357200, ORGLA06G0292300, ORGLA07G0005200, ORGLA07G0080500, ORGLA08G0039700, ORGLA10G0110500